Valine, leucine and isoleucine biosynthesis - Serpentinimonas raichei
KEGG pathway cbaa00290
Organism: Serpentinimonas raichei (Prokaryotes > Bacteria > Betaproteobacteria > Serpentinimonas)
Projected from a reference pathway through KEGG orthologs, so not all of it need apply to this organism.
Class: Metabolism > Amino acid metabolism

[Valine/isoleucine biosynthesis, pyruvate => valine / 2-oxobutanoate => isoleucine (module M00019, complete in this genome)]
(1) Pyruvate => (S)-2-Acetolactate. (S)-2-Acetolactate + CO2 <=> 2 Pyruvate (R00226, EC 2.2.1.6). Catalysed by acetolactate synthase I/II/III large subunit: ilvB (SRAA_1581), SRAA_0823, SRAA_1421; acetolactate synthase I/III small subunit: ilvH (SRAA_1580).
(2) (S)-2-Acetolactate <=> 3-Hydroxy-3-methyl-2-oxobutanoic acid (R05071, EC 1.1.1.86). Catalysed by ketol-acid reductoisomerase: ilvC (SRAA_1579).
(3) 3-Hydroxy-3-methyl-2-oxobutanoic acid <=> (R)-2,3-Dihydroxy-3-methylbutanoate. (R)-2,3-Dihydroxy-3-methylbutanoate + NADP+ <=> 3-Hydroxy-3-methyl-2-oxobutanoic acid + NADPH + H+ (R04440, EC 1.1.1.86). Catalysed by ketol-acid reductoisomerase: ilvC.
Alternative to steps 2-3: (S)-2-Acetolactate => (R)-2,3-Dihydroxy-3-methylbutanoate. (R)-2,3-Dihydroxy-3-methylbutanoate + NADP+ <=> (S)-2-Acetolactate + NADPH + H+ (R04439, EC 1.1.1.86). Catalysed by ketol-acid reductoisomerase: ilvC.
(4) (R)-2,3-Dihydroxy-3-methylbutanoate => 3-Methyl-2-oxobutanoic acid. (R)-2,3-Dihydroxy-3-methylbutanoate <=> 3-Methyl-2-oxobutanoic acid + H2O (R04441, EC 4.2.1.9). Catalysed by dihydroxy-acid dehydratase: ilvD (SRAA_0847).
(5) 3-Methyl-2-oxobutanoic acid => L-Valine. L-Valine + 2-Oxoglutarate <=> 3-Methyl-2-oxobutanoic acid + L-Glutamate (R01214, EC 2.6.1.42). Catalysed by branched-chain amino acid aminotransferase: SRAA_0331.
(6) New starting compound: 2-Oxobutanoate => (S)-2-Aceto-2-hydroxybutanoate. Pyruvate + 2-Oxobutanoate <=> (S)-2-Aceto-2-hydroxybutanoate + CO2 (R08648, EC 2.2.1.6). Catalysed by acetolactate synthase I/II/III large subunit: ilvB, SRAA_0823, SRAA_1421; acetolactate synthase I/III small subunit: ilvH.
(7) (S)-2-Aceto-2-hydroxybutanoate <=> (R)-3-Hydroxy-3-methyl-2-oxopentanoate (R05069, EC 1.1.1.86). Catalysed by ketol-acid reductoisomerase: ilvC.
(8) (R)-3-Hydroxy-3-methyl-2-oxopentanoate <=> (R)-2,3-Dihydroxy-3-methylpentanoate. (R)-2,3-Dihydroxy-3-methylpentanoate + NADP+ <=> (R)-3-Hydroxy-3-methyl-2-oxopentanoate + NADPH + H+ (R05068, EC 1.1.1.86). Catalysed by ketol-acid reductoisomerase: ilvC.
(9) (R)-2,3-Dihydroxy-3-methylpentanoate => (S)-3-Methyl-2-oxopentanoic acid. (R)-2,3-Dihydroxy-3-methylpentanoate <=> (S)-3-Methyl-2-oxopentanoic acid + H2O (R05070, EC 4.2.1.9). Catalysed by dihydroxy-acid dehydratase: ilvD.
(10) (S)-3-Methyl-2-oxopentanoic acid => L-Isoleucine. L-Isoleucine + 2-Oxoglutarate <=> (S)-3-Methyl-2-oxopentanoic acid + L-Glutamate (R02199, EC 2.6.1.42). Catalysed by branched-chain amino acid aminotransferase: SRAA_0331.

[Leucine biosynthesis, 2-oxoisovalerate => 2-oxoisocaproate (module M00432, complete in this genome)]
(1) 3-Methyl-2-oxobutanoic acid + Acetyl-CoA => alpha-Isopropylmalate. alpha-Isopropylmalate + CoA <=> Acetyl-CoA + 3-Methyl-2-oxobutanoic acid + H2O (R01213, EC 2.3.3.13). Catalysed by 2-isopropylmalate synthase: leuA (SRAA_0528).
(2) alpha-Isopropylmalate <=> (2R,3S)-3-Isopropylmalate. alpha-Isopropylmalate <=> 2-Isopropylmaleate + H2O (R03968, EC 4.2.1.33). Catalysed by 3-isopropylmalate/(R)-2-methylmalate dehydratase large subunit: leuC (SRAA_1692); 3-isopropylmalate/(R)-2-methylmalate dehydratase small subunit: leuD (SRAA_1694). Then: (2R,3S)-3-Isopropylmalate <=> 2-Isopropylmaleate + H2O (R04001, EC 4.2.1.33). Catalysed by 3-isopropylmalate/(R)-2-methylmalate dehydratase large subunit: leuC; 3-isopropylmalate/(R)-2-methylmalate dehydratase small subunit: leuD.
(3) (2R,3S)-3-Isopropylmalate => 4-Methyl-2-oxopentanoate. (2R,3S)-3-Isopropylmalate + NAD+ <=> (2S)-2-Isopropyl-3-oxosuccinate + NADH + H+ (R04426, EC 1.1.1.85). Catalysed by 3-isopropylmalate dehydrogenase: leuB (SRAA_1695). Then: 4-Methyl-2-oxopentanoate + CO2 <=> (2S)-2-Isopropyl-3-oxosuccinate (R01652). Non-enzymatic.

[Isoleucine biosynthesis, pyruvate => 2-oxobutanoate (module M00535, partly present)]
(1) Pyruvate => (R)-2-Methylmalate. Reaction R07399. No gene is listed for this step.
(2) (R)-2-Methylmalate => 2-Methylmaleate. (R)-2-Methylmalate <=> 2-Methylmaleate + H2O (R03896, EC 4.2.1.35). Catalysed by 3-isopropylmalate/(R)-2-methylmalate dehydratase large subunit: leuC; 3-isopropylmalate/(R)-2-methylmalate dehydratase small subunit: leuD.
(3) 2-Methylmaleate => D-erythro-3-Methylmalate. 2-Methylmaleate + H2O <=> D-erythro-3-Methylmalate (R03898, EC 4.2.1.35). Catalysed by 3-isopropylmalate/(R)-2-methylmalate dehydratase large subunit: leuC; 3-isopropylmalate/(R)-2-methylmalate dehydratase small subunit: leuD.
(4) D-erythro-3-Methylmalate => 2-Oxobutanoate. 2-Oxobutanoate + CO2 + NADH + H+ <=> D-erythro-3-Methylmalate + NAD+ (R00994, EC 1.1.1.85). Catalysed by 3-isopropylmalate dehydrogenase: leuB.

[Further reactions]
L-Threonine => 2-Oxobutanoate. L-Threonine <=> 2-Oxobutanoate + Ammonia (R00996, EC 4.3.1.19). Catalysed by threonine dehydratase: SRAA_1803.
3-Methyl-2-oxobutanoic acid <=> L-Valine. L-Valine + Pyruvate <=> 3-Methyl-2-oxobutanoic acid + L-Alanine (R01215, EC 2.6.1.66). Catalysed by alanine-synthesizing transaminase: SRAA_0764.
L-Leucine <=> 4-Methyl-2-oxopentanoate. L-Leucine + 2-Oxoglutarate <=> 4-Methyl-2-oxopentanoate + L-Glutamate (R01090, EC 2.6.1.42). Catalysed by branched-chain amino acid aminotransferase: SRAA_0331.

[Modules complete in this genome]
Valine/isoleucine biosynthesis, pyruvate => valine / 2-oxobutanoate => isoleucine (M00019)
Isoleucine biosynthesis, threonine => 2-oxobutanoate => isoleucine (M00570)
Leucine biosynthesis, 2-oxoisovalerate => 2-oxoisocaproate (M00432)
